Organism: Cyanidioschyzon merolae
Source: MapMan bin assignment (Mercator4 X4, Ensembl Plants 39)

Genes assigned to this bin (1):
- CYME_CMS004C (plastid division protein FtsZ2-1)

MapMan bin: Cell cycle > organelle machineries > organelle fission > plastid division > FtsZ prokaryotic-tubulin filaments > FtsZ2 component
Identifier: 13.5.2.2.1.2
Parent bin: Cell cycle > organelle machineries > organelle fission > plastid division > FtsZ prokaryotic-tubulin filaments
